# Nonribosomal peptide structures - Qipengyuania gelatinilytica
KEGG pathway qge01054
Organism: Qipengyuania gelatinilytica (Prokaryotes > Bacteria > Alphaproteobacteria > Qipengyuania)
The steps and any description are KEGG's general ones. This genome's genes are matched to them by orthology.
Class: Metabolism > Metabolism of terpenoids and polyketides

Genes:
- K3136_04485: amino acid racemase [K01779; EC 5.1.1.13]
